Gene set: MIRBASE_MIR8752
Species: Gossypium raimondii
Database: PlantGSEA
Description: Predicted targets of miR8752

Genes (12):
Gorai.001G033200, Gorai.004G037000, Gorai.007G005700, Gorai.007G194500, Gorai.007G253500, Gorai.009G391700, Gorai.011G094500, Gorai.011G132500, Gorai.011G150300, Gorai.012G001800, Gorai.012G145700, Gorai.013G052300
